Glyoxylate and dicarboxylate metabolism - Jeotgalibaca arthritidis
KEGG pathway jar00630
Organism: Jeotgalibaca arthritidis (Prokaryotes > Bacteria > Bacilli > Jeotgalibaca)
The steps and any description are KEGG's general ones. This genome's genes are matched to them by orthology.
Class: Metabolism > Carbohydrate metabolism

Reactions
Acetyl-CoA => Acetoacetyl-CoA. 2 Acetyl-CoA <=> CoA + Acetoacetyl-CoA (R00238, EC 2.3.1.9). Catalysed by acetyl-CoA C-acetyltransferase: G7057_01855, G7057_08230.
Glycine => L-Serine. 5,10-Methylenetetrahydrofolate + Glycine + H2O <=> Tetrahydrofolate + L-Serine (R00945, EC 2.1.2.1). Catalysed by glycine hydroxymethyltransferase: G7057_00550.
Glycine => Ammonia. Glycine + Tetrahydrofolate + NAD+ <=> 5,10-Methylenetetrahydrofolate + Ammonia + CO2 + NADH + H+ (R01221, EC 1.4.1.27). Catalysed by glycine cleavage system P protein (glycine dehydrogenase) subunit 1: G7057_00935; glycine cleavage system P protein (glycine dehydrogenase) subunit 2: G7057_00930; dihydrolipoyl dehydrogenase: lpdA (G7057_09700); glycine cleavage system T protein (aminomethyltransferase): gcvT (G7057_00945); glycine cleavage system H protein: G7057_00325, gcvH (G7057_00940).
Acetyl-CoA + Oxaloacetate <=> Citrate. Citrate + CoA <=> Acetyl-CoA + H2O + Oxaloacetate (R00351, EC 2.3.3.5). Catalysed by 2-methylcitrate synthase: G7057_00455.
Citrate <=> cis-Aconitate. Citrate <=> cis-Aconitate + H2O (R01325, EC 4.2.1.3). Catalysed by aconitate hydratase A / 2-methylisocitrate dehydratase: acnA (G7057_00460).
cis-Aconitate <=> Isocitrate. Isocitrate <=> cis-Aconitate + H2O (R01900, EC 4.2.1.3). Catalysed by aconitate hydratase A / 2-methylisocitrate dehydratase: acnA.
L-Glutamate => L-Glutamine. ATP + L-Glutamate + Ammonia <=> ADP + Orthophosphate + L-Glutamine (R00253, EC 6.3.1.2). Catalysed by glutamine synthetase: glnA (G7057_05085).
4-Hydroxy-2-oxoglutarate <=> Pyruvate + Glyoxylate (R00470, EC 4.1.3.42). Catalysed by 2-dehydro-3-deoxyphosphogluconate aldolase / (4S)-4-hydroxy-2-oxoglutarate aldolase: eda (G7057_03210).

Modules complete in this genome
Glycine cleavage system (M00621)
